1-deoxy-D-xylulose 5-phosphate biosynthesis in Pontibacter oryzae

Class: Metabolic intermediate biosynthesis. Proteins placed by automatic annotation (unreviewed entries).

Sub-pathway: 1-deoxy-D-xylulose 5-phosphate from D-glyceraldehyde 3-phosphate and pyruvate
Step 1 of 1: 1-deoxy-D-xylulose-5-phosphate synthase (EC 2.2.1.7). Genes: dxs (D1627_12610, A0A399S3N1)
  D-glyceraldehyde 3-phosphate + pyruvate + H(+) = 1-deoxy-D-xylulose 5-phosphate + CO2 [RHEA:12605]
